# Lysosome - Streptomyces aurantiacus
KEGG pathway sgm04142
Organism: Streptomyces aurantiacus (Prokaryotes > Bacteria > Actinomycetota > Streptomyces)
Derived from the reference map by orthology, which does not show that the pathway is active here.
Class: Cellular Processes > Transport and catabolism

Lysosomes are membrane-delimited organelles in animal cells serving as the cell's main digestive compartment to which all sorts of macromolecules are delivered for degradation. They contain more than 40 hydrolases in an acidic environment (pH of about 5). After synthesis in the ER, lysosomal enzymes are decorated with mannose-6-phosphate residues, which are recognized by mannose-6-phosphate receptors in the trans-Golgi network. They are packaged into clathrin-coated vesicles and are transported to late endosomes. Substances for digestion are acquired by the lysosomes via a series of processes including endocytosis, phagocytosis, and autophagy.

## Genes
- GCM10017557_81660: hypothetical protein [K13444; EC 1.8.3.7]
- GCM10017557_76760: alpha-N-acetylglucosaminidase [K01205; EC 3.2.1.50]
- GCM10017557_75440: glycosyl hydrolase [K01206; EC 3.2.1.51]
- GCM10017557_30280: hypothetical protein [K12373; EC 3.2.1.52]
- GCM10017557_51350: beta-N-acetylhexosaminidase [K12373; EC 3.2.1.52]
- GCM10017557_52920: beta-N-acetylhexosaminidase [K12373; EC 3.2.1.52]
- GCM10017557_78430: beta-hexosaminidase [K12373; EC 3.2.1.52]
- GCM10017557_13500: neuramidase [K01186; EC 3.2.1.18]
- GCM10017557_59510: hypothetical protein [K01186; EC 3.2.1.18]
